AMP biosynthesis via de novo pathway in Myroides pelagicus

Class: Purine metabolism. Proteins placed by automatic annotation (unreviewed entries).

Sub-pathway: AMP from IMP
Step 1 of 2: adenylosuccinate synthase (EC 6.3.4.4). Genes: purA (GJV77_11245, A0A7K1GNI6)
  IMP + L-aspartate + GTP = N(6)-(1,2-dicarboxyethyl)-AMP + GDP + phosphate + 2 H(+) [RHEA:15753]
Step 2 of 2: adenylosuccinate lyase (EC 4.3.2.2). Genes: purB (GJV77_05250, A0A7K1GKC8)
  (2S)-2-[5-amino-1-(5-phospho-beta-D-ribosyl)imidazole-4-carboxamido]succinate = 5-amino-1-(5-phospho-beta-D-ribosyl)imidazole-4-carboxamide + fumarate [RHEA:23920]
  N(6)-(1,2-dicarboxyethyl)-AMP = fumarate + AMP [RHEA:16853]
